Path2Models BMID000000141336: Tryptophan metabolism
Organism: Ricinus communis
16 reactions and 26 genes.
The model assigns no subsystems; reactions are grouped by the KEGG pathway of their KEGG reaction, so a group may be only a fragment of its pathway. Arrows are two-way because the pipeline did not curate directions.

1. (S)-3-Hydroxybutanoyl-CoA hydro-lyase, EC 4.2.1.-, 4.2.1.116, 4.2.1.17, 4.2.1.55
   H2O + crotonoyl-CoA(4-) <=> (S)-3-hydroxybutanoyl-CoA(4-)  (intracellular)
   Genes: LOC8268345

2. (S)-3-Hydroxybutanoyl-CoA:NAD+ oxidoreductase, EC 1.1.1.157, 1.1.1.211, 1.1.1.35
   H(+) + NADH(2-) + acetoacetyl-CoA(4-) <=> (S)-3-hydroxybutanoyl-CoA(4-) + NAD(+)  (intracellular)
   Genes: LOC8268345 or LOC8277278

3. 2-oxoadipate dehydrogenase complex, EC 1.2.1.52, 1.2.4.2, 1.8.1.4, 2.3.1.61
   CoA + 2-oxoadipate(2-) + NAD(+) <=> NADH(2-) + CO(2) + glutaryl-CoA(5-)  (intracellular)
   Genes: LOC8265989

4. 5-Hydroxykynurenamine decarboxy-lyase, EC 4.1.1.28
   H(+) + 5-hydroxy-L-kynurenine <=> CO(2) + 5-hydroxykynurenamine  (intracellular)
   Genes: LOC8260030 or LOC8267044 or RCOM_2158430

5. 5-Hydroxy-L-tryptophan decarboxy-lyase, EC 4.1.1.28
   H(+) + 5-hydroxy-L-tryptophan zwitterion <=> CO(2) + serotonin  (intracellular)
   Genes: LOC8260030 or LOC8267044 or RCOM_2158430

6. L-Tryptophan decarboxy-lyase, EC 4.1.1.28
   H(+) + L-tryptophan zwitterion <=> CO(2) + tryptaminium  (intracellular)
   Genes: LOC8260030 or LOC8267044 or RCOM_2158430

7. indole-3-pyruvate monooxygenase, EC 1.14.13.-, 1.14.13.168
   H(+) + 3-(indol-3-yl)pyruvate + dioxygen + NADPH <=> CO(2) + H2O + indole-3-acetate + NADP(+)  (intracellular)
   Genes: LOC8270421 or LOC8270422 or LOC8272372 or LOC8278609 or LOC8265684 or LOC8268852 or RCOM_1375430 or LOC8262795

8. Indole-3-acetaldehyde:NAD+ oxidoreductase, EC 1.2.1.3
   H2O + indole-3-acetaldehyde + NAD(+) <=> 2 H(+) + NADH(2-) + indole-3-acetate  (intracellular)
   Genes: LOC8259358 or LOC8282568 or LOC8277775 or LOC8289031

9. 3-Indoleacetonitrile aminohydrolase, EC 3.5.5.1
   H(+) + indole-3-acetonitrile + 2 H2O <=> H(+) + NH4(+) + indole-3-acetate  (intracellular)
   Genes: LOC8268610

10. L-Tryptophan:oxygen oxidoreductase (deaminating), EC 1.4.3.2
   H2O + dioxygen + L-tryptophan zwitterion <=> NH4(+) + hydrogen peroxide + 3-(indol-3-yl)pyruvate  (intracellular)
   Genes: LOC8273485 or LOC8278313

11. RXN-10139.c, EC 2.6.1.-, 2.6.1.99
   pyruvate + L-tryptophan zwitterion <=> 3-(indol-3-yl)pyruvate + L-alanine zwitterion  (intracellular)
   Genes: LOC8273485 or LOC8278313

12. L-Tryptophan:2-oxoglutarate aminotransferase, EC 2.6.1.27
   2-oxoglutarate + L-tryptophan zwitterion <=> 3-(indol-3-yl)pyruvate + L-glutamate  (intracellular)
   Genes: LOC8273485 or LOC8278313

13. 5-Hydroxyindoleacetaldehyde:NAD+ oxidoreductase, EC 1.2.1.3
   2 H(+) + NADH(2-) + (5-hydroxyindol-3-yl)acetate <=> (5-hydroxyindol-3-yl)acetaldehyde + H2O + NAD(+)  (intracellular)
   Genes: LOC8259358 or LOC8282568 or LOC8277775 or LOC8289031

14. 5-hydroxyindoleacetaldehyde:oxygen oxidoreductase, EC 1.2.3.1
   H(+) + (5-hydroxyindol-3-yl)acetate + hydrogen peroxide <=> (5-hydroxyindol-3-yl)acetaldehyde + H2O + dioxygen  (intracellular)
   Genes: LOC8259358 or LOC8282568 or LOC8277775 or LOC8289031

15. R02670, EC 1.11.1.21, 1.11.1.6
   2 H(+) + 2 hydrogen peroxide + 2 superoxide + Cinnavalininate <=> 2 3-hydroxyanthranilate + 4 dioxygen  (intracellular)
   Genes: LOC8268764 or RCOM_1601030

16. Acetyl-CoA:acetyl-CoA C-acetyltransferase, EC 2.3.1.16, 2.3.1.9
   CoA + acetoacetyl-CoA(4-) <=> 2 acetyl-CoA(4-)  (intracellular)
   Genes: LOC8289695 or LOC8280756 or RCOM_1926900

Genes: LOC8268345, LOC8277278, LOC8289695, LOC8280756, RCOM_1926900, LOC8268764, RCOM_1601030, LOC8260030, LOC8267044, RCOM_2158430, LOC8265989, LOC8259358, LOC8282568, LOC8277775, LOC8289031, LOC8268610, LOC8270421, LOC8270422, LOC8272372, LOC8278609, LOC8265684, LOC8268852, RCOM_1375430, LOC8262795, LOC8273485, LOC8278313